Organism: Winogradskyella wandonensis. Proteins placed by automatic annotation (unreviewed entries).

Sub-pathway: AMP from IMP
Step 1 of 2: adenylosuccinate synthase (EC 6.3.4.4). Genes: purA (DFQ05_1993, A0A4R1KRG7)
  IMP + L-aspartate + GTP = N(6)-(1,2-dicarboxyethyl)-AMP + GDP + phosphate + 2 H(+) [RHEA:15753]
Step 2 of 2: adenylosuccinate lyase (EC 4.3.2.2). Genes: DFQ05_0458 (A0A4R1KUU4)
  (2S)-2-[5-amino-1-(5-phospho-beta-D-ribosyl)imidazole-4-carboxamido]succinate = 5-amino-1-(5-phospho-beta-D-ribosyl)imidazole-4-carboxamide + fumarate [RHEA:23920]
  N(6)-(1,2-dicarboxyethyl)-AMP = fumarate + AMP [RHEA:16853]

Pathway: AMP biosynthesis via de novo pathway (purine metabolism) in Winogradskyella wandonensis.
